Organism: Magnolia biondii
Source: MapMan bin assignment (PLAZA 5.0)

Genes assigned to this bin (1):
- MBI14_g24317_MAGBIO

MapMan bin: RNA biosynthesis > RNA polymerase II-dependent transcription > transcription elongation > ELONGATOR transcription elongation complex > component ELP1
Identifier: 15.3.5.2.1
Parent bin: RNA biosynthesis > RNA polymerase II-dependent transcription > transcription elongation > ELONGATOR transcription elongation complex
